A KEGG organism pathway
Organism: Alligator mississippiensis (American alligator) (Eukaryotes > Animals > Reptiles > Crocodylia)
Genes are placed on KEGG's reference pathway by orthology. The organism may not use every step.

Interactions and regulation (reference wiring, genes placed by orthology):
  L-Glutamate is linked to GRM1/GRM5, GRM2 group (GRM2, GRM3, GRM4, GRM7, GRM8), GRIN3A group (GRIN3A, GRIN3B, GRIN1, GRIN2A, GRIN2B, GRIN2C, GRIN2D), GRIA1 group (GRIA1, GRIA2, GRIA3, GRIA4), GRIK1 group (GRIK1, GRIK2, GRIK3, GRIK4) and SLC1A1 group (SLC1A1, SLC1A2, FLT3LG, SLC1A3, SLC1A6, SLC1A7, 102563985 [SLC1A7]) (relation type not given).
  GRM1/GRM5 activates GNAQ and GNAS.
  GNAQ activates PLCB4 group (PLCB4, PLCB1, PLCB2, PLCB3).
  PLCB4 group is linked to PRKCA/PRKCB/PRKCG via Diacylglycerol.
  GNAS activates ADCY1 group (ADCY1, ADCY2, ADCY3, ADCY5, ADCY6, ADCY7, ADCY8, ADCY9, ADCY4).
  ADCY1 group is linked to PRKACB/PRKACA via 3',5'-Cyclic AMP.
  GRM2 group activates GNB5 group (GNB5, GNAI3, GNAI1, GNAI2, GNAO1, GNB1, GNB3, GNG3, GNG4, GNG5, GNG7, GNG10, GNG11, GNGT2, GNG13, GNG2, GNG12, GNB4, GNG8).
  GNB5 group inhibits ADCY2 group (ADCY1, ADCY2, ADCY3, ADCY5, ADCY6, ADCY7, ADCY8, ADCY9, ADCY4, GABRR3, GABRR1).
  Calcium cation/Sodium cation is linked to GRIN3A group (relation type not given).
  Sodium cation is linked to GRIA1 group (relation type not given).
  L-Adrenaline/L-Noradrenaline is linked to ADRA1D/ADRA1A, ADRB1/ADRB2, ADRA2A/ADRA2B/ADRA2C and SLC6A2 (relation type not given).
  ADRA1D/ADRA1A activates GNA11/GNAQ.
  GNA11/GNAQ activates PLCB4 group.
  ADRA2A/ADRA2B/ADRA2C activates GNB5 group.
  GNB5 group inhibits ADCY1 group.
  ADRB1/ADRB2 activates GNAS.
  L-Adrenaline/L-Noradrenaline is linked to SLC18A2/SLC18A1 (relation type not given).
  Sodium cation/Calcium cation is linked to GRIK1 group (relation type not given).
  L-Glutamate is linked to SLC17A6/SLC17A7/SLC17A8 (relation type not given).
  Histamine is linked to HRH1 and HRH2/106737719 [HRH2] (relation type not given).
  HRH2/106737719 [HRH2] activates GNAS.
  HRH1 activates GNA11/GNAQ.
  Histamine is linked to SLC18A2/SLC18A1 (relation type not given).
  4-Aminobutanoate is linked to GABBR1/GABBR2, GABRR3 group (GABRR3, GABRR1, GABRA1, GABRA6, GABRA2, GABRA3, GABRA4, GABRA5, GABRB2, GABRB1, GABRB3, GABRD, GABRE, GABRG1, GABRG2, GABRG3, GABRP, GABRQ) and SLC6A1 group (SLC6A1, SLC6A11, SLC6A12, SLC6A13, 102564359 [SLC6A1]) (relation type not given).
  GABBR1/GABBR2 activates GNB5 group.
  Glycine is linked to GLRA1/GLRB/GLRA3 and SLC6A9/SLC6A5 (relation type not given).
  Cl- is linked to GLRA1/GLRB/GLRA3 (relation type not given).
  4-Aminobutanoate is linked to SLC32A1/102569011 [SLC32A] (relation type not given).
  ATP/ADP/UTP is linked to P2RY1 group (P2RY1, P2RY2, P2RY4, P2RY6, 102570289 [P2RY1]) (relation type not given).
  P2RY1 group activates GNA11/GNAQ.
  Acetylcholine is linked to CHRM1/CHRM3/CHRM5, CHRM2/CHRM4 and CHRNA3 group (CHRNA3, CHRNA4, CHRNA7, CHRNB2, CHRNB4, CHRNA6, 102561740 [CHRNA7]) (relation type not given).
  CHRM2/CHRM4 activates GNB5 group.
  CHRM1/CHRM3/CHRM5 activates GNA11/GNAQ.
  Glycine is linked to SLC32A1/102569011 [SLC32A] (relation type not given).
  ADP/UDP-glucose is linked to P2RY13/P2RY12/P2RY14 (relation type not given).
  P2RY13/P2RY12/P2RY14 activates GNB5 group.
  ATP is linked to P2RX2 group (P2RX2, P2RX1, P2RX3, P2RX4, P2RX5) (relation type not given).
  ATP is linked to ADORA1/ADORA3 (relation type not given).
  ADORA1/ADORA3 activates GNAS.
  Adenosine is linked to ADORA2A/ADORA2B/106739353 [ADORA2A] (relation type not given).
  ADORA2A/ADORA2B/106739353 [ADORA2A] activates GNB5 group.
  Sodium cation/Calcium cation is linked to P2RX2 group (relation type not given).
  ACHE/102564998 [ACHE] is linked to CHAT via Choline.
  CHAT is linked to SLC18A3 via Acetylcholine.
  Sodium cation/Calcium cation is linked to CHRNA3 group (relation type not given).
  POMC activates MC3R/MC4R.
  MC3R/MC4R activates GNAS.
  ATP is linked to SLC17A9 (relation type not given).
  Dopamine is linked to DRD1, DRD7/DRD5/102564811 [DRD5] and DRD2/DRD3/DRD4 (relation type not given).
  DRD1 activates GNAQ.
  DRD2/DRD3/DRD4 activates GNB5 group.
  GNB5 group inhibits ADCY5.
  DRD7/DRD5/102564811 [DRD5] activates GNAL/GNAS.
  GNAL/GNAS activates ADCY5.
  ADCY5 is linked to PRKACB/PRKACA via 3',5'-Cyclic AMP.
  Dopamine is linked to SLC18A2/SLC18A1 (relation type not given).
  AGRP inhibits MC3R/MC4R.
  POMC activates OGFR group (OGFR, OGFRL1, OPRD1, OPRK1, OPRL1, OPRM1).
  OGFR group activates GNB5 group.
  PDYN activates OGFR group.
  PENK activates OGFR group.
  PNOC activates OGFR group.
  TAC4/TAC1 activates TACR1.
  TACR1 activates GNA11/GNAQ.
  Serotonin is linked to HTR2B/HTR2A/HTR2C, HTR4 group (HTR4, HTR6, HTR7, 102577073 [HTR7]), HTR1D group (HTR1D, HTR1A, HTR1E, HTR1B, HTR1F, HTR5A), HTR3B/HTR3A and SLC6A4/102575565 [SLC6A4] (relation type not given).
  HTR1D group activates GNB5 group.
  HTR4 group activates GNAS.
  HTR2B/HTR2A/HTR2C activates GNA11/GNAQ.
  TAC1 activates TACR2.
  TACR2 activates GNA11/GNAQ.
  TAC3 activates TACR3.
  TACR3 activates GNA11/GNAQ.
  Sodium cation is linked to HTR3B/HTR3A (relation type not given).
  Serotonin is linked to SLC18A2/SLC18A1 (relation type not given).

Genes:
  CHAT (102569949): choline O-acetyltransferase [K00623; EC 2.3.1.6]
  ACHE (102557852): acetylcholinesterase [K01049; EC 3.1.1.7]
  102564998: acetylcholinesterase [K01049; EC 3.1.1.7]
  PRKCA (102572836): protein kinase C alpha [K02677; EC 2.7.11.13]
  CHRM1 (102572624): cholinergic receptor muscarinic 1 [K04129]
  CHRM2 (102575025): cholinergic receptor muscarinic 2 [K04130]
  CHRM3 (102577235): cholinergic receptor muscarinic 3 [K04131]
  CHRM4 (102574546): cholinergic receptor muscarinic 4 [K04132]
  CHRM5 (102566039): cholinergic receptor muscarinic 5 [K04133]
  ADRA1A (102557676): adrenoceptor alpha 1A [K04135]
  ADRA1D (102563347): adrenoceptor alpha 1D [K04137]
  ADRA2A (102576082): adrenergic receptor alpha-2A [K04138]
  ADRA2B (102576495): adrenergic receptor alpha-2B [K04139]
  ADRA2C (102568542): adrenergic receptor alpha-2C [K04140]
  ADRB1 (102574660): adrenoceptor beta 1 [K04141]
  ADRB2 (102567188): adrenoceptor beta 2 [K04142]
  DRD1 (102575840): dopamine receptor D1 [K04144]
  DRD2 (102571561): dopamine receptor D2 [K04145]
  DRD3 (102576256): dopamine receptor D3 [K04146]
  DRD4 (102563488): dopamine receptor D4 [K04147]
  HRH1 (102571749): histamine receptor H1 [K04149]
  HRH2 (102562675): histamine receptor H2 [K04150]
  106737719: histamine receptor H2 [K04150]
  HTR1D (102558592): 5-hydroxytryptamine receptor 1 [K04153]
  HTR1A (102561026): 5-hydroxytryptamine receptor 1 [K04153]
  HTR1E (102563335): 5-hydroxytryptamine receptor 1 [K04153]
  HTR1B (102565386): 5-hydroxytryptamine receptor 1 [K04153]
  HTR1F (102567747): 5-hydroxytryptamine receptor 1 [K04153]
  HTR2B (102559315): 5-hydroxytryptamine receptor 2 [K04157]
  HTR2A (102568820): 5-hydroxytryptamine receptor 2 [K04157]
  HTR2C (106737647): 5-hydroxytryptamine receptor 2 [K04157]
  HTR4 (102567889): 5-hydroxytryptamine receptor 4 [K04160]
  HTR5A (102570817): 5-hydroxytryptamine receptor 5 [K04161]
  HTR6 (102567881): 5-hydroxytryptamine receptor 6 [K04162]
  102577073: 5-hydroxytryptamine receptor 7 [K04163]
  HTR7 (106736668): 5-hydroxytryptamine receptor 7 [K04163]
  MC3R (102561908): melanocortin 3 receptor [K04201]
  MC4R (102565056): melanocortin 4 receptor [K04202]
  OPRD1 (102572792): delta-type opioid receptor [K04213]
  OPRK1 (102571476): kappa-type opioid receptor [K04214]
  OPRM1 (102563955): mu-type opioid receptor [K04215]
  OPRL1 (102566873): nociceptin receptor [K04216]
  TACR1 (102565149): tachykinin receptor 1 [K04222]
  TACR2 (106740246): tachykinin receptor 2 [K04223]
  TACR3 (102560246): tachykinin receptor 3 [K04224]
  ADORA1 (102561012): adenosine receptor A1 [K04265]
  ADORA2A (102571514): adenosine A2a receptor [K04266]
  106739353: adenosine receptor A1-like [K04266]
  ADORA2B (102565084): adenosine A2b receptor [K04267]
  ADORA3 (102572483): adenosine receptor A3 [K04268]
  ADORA3 (102572719): adenosine receptor A3 [K04268]
  P2RY2 (102572862): P2Y purinoceptor 2 [K04269]
  102570289: P2Y purinoceptor 1 [K04270]
  P2RY1 (102573260): P2Y purinoceptor 1 [K04270]
  P2RY4 (102576992): P2Y purinoceptor 4 [K04271]
  P2RY6 (102558858): P2Y purinoceptor 6 [K04272]
  P2RY12 (106737330): P2Y purinoceptor 12 [K04298]
  P2RY14 (102565952): P2Y purinoceptor 14 [K04299]
  PRKACB (102572143): protein kinase cAMP-activated catalytic subunit beta [K04345; EC 2.7.11.11]
  PRKACA (106737076): cAMP-dependent protein kinase catalytic subunit alpha [K04345; EC 2.7.11.11]
  GNG12 (102574789): G protein subunit gamma 12 [K04347]
  GNAO1 (102575346): G protein subunit alpha o1 [K04534]
  GNB1 (102568881): G protein subunit beta 1 [K04536]
  GNB4 (102577024): G protein subunit beta 4 [K04538]
  GNB5 (106737105): G protein subunit beta 5 [K04539]
  GNG3 (102562582): G protein subunit gamma 3 [K04540]
  GNG4 (102561211): G protein subunit gamma 4 [K04541]
  GNG5 (102559752): G protein subunit gamma 5 [K04542]
  GNG7 (102569715): G protein subunit gamma 7 [K04543]
  GNG8 (106739241): G protein subunit gamma 8 [K04544]
  GNG10 (102572832): G protein subunit gamma 10 [K04545]
  GNG11 (102568360): guanine nucleotide-binding protein G(I)/G(S)/G(O) subunit gamma-11 [K04546]
  GNG13 (102563301): G protein subunit gamma 13 [K04547]
  GNGT2 (102576658): G protein subunit gamma transducin 2 [K04549]
  GRM1 (102563002): glutamate metabotropic receptor 1 [K04603]
  GRM5 (102576482): metabotropic glutamate receptor 5 [K04604]
  GRM2 (102568116): metabotropic glutamate receptor 2 [K04605]
  GRM3 (102562670): metabotropic glutamate receptor 3 [K04606]
  GRM4 (102568871): metabotropic glutamate receptor 4 [K04607]
  GRM7 (102561244): glutamate metabotropic receptor 7 [K04609]
  GRM8 (102568236): glutamate metabotropic receptor 8 [K04610]
  GABBR1 (102561842): gamma-aminobutyric acid type B receptor [K04615]
  GABBR2 (102566690): gamma-aminobutyric acid type B receptor [K04615]
  GNAI3 (102567683): G protein subunit alpha i3 [K04630]
  GNAI1 (102571369): G protein subunit alpha i1 [K04630]
  GNAI2 (106737098): G protein subunit alpha i2 [K04630]
  GNAS (102563836): GNAS complex locus [K04632]
  GNAL (106737002): guanine nucleotide-binding protein G(olf) subunit alpha [K04633]
  GNAQ (102565550): guanine nucleotide-binding protein G(q) subunit alpha [K04634]
  GNA11 (102565314): G protein subunit alpha 11 [K04635]
  CHRNA3 (102560137): nicotinic acetylcholine receptor alpha-3 [K04805]
  CHRNA4 (102572993): nicotinic acetylcholine receptor alpha-4 [K04806]
  CHRNA6 (106736669): nicotinic acetylcholine receptor alpha-6 [K04808]
  102561740: nicotinic acetylcholine receptor alpha-7 [K04809]
  CHRNA7 (102565383): nicotinic acetylcholine receptor alpha-7 [K04809]
  CHRNB2 (102575673): nicotinic acetylcholine receptor beta-2 [K04813]
  CHRNB4 (102560370): nicotinic acetylcholine receptor beta-4 [K04815]
  HTR3B (102567309): 5-hydroxytryptamine receptor 3 [K04819]
  HTR3A (102567541): 5-hydroxytryptamine receptor 3 [K04819]
  102564359: solute carrier family 6 (neurotransmitter transporter, GABA) member 1 [K05034]
  SLC6A1 (102568842): solute carrier family 6 (neurotransmitter transporter, GABA) member 1 [K05034]
  SLC6A2 (106737066): solute carrier family 6 (neurotransmitter transporter, noradrenalin) member 2 [K05035]
  SLC6A4 (102566395): solute carrier family 6 (neurotransmitter transporter, serotonin) member 4 [K05037]
  102575565: solute carrier family 6 (neurotransmitter transporter, serotonin) member 4 [K05037]
  SLC6A9 (102559092): solute carrier family 6 (neurotransmitter transporter, glycine) member 5/9 [K05038]
  SLC6A5 (102564975): solute carrier family 6 (neurotransmitter transporter, glycine) member 5/9 [K05038]
  SLC6A11 (102559238): solute carrier family 6 (neurotransmitter transporter, GABA) member 11 [K05044]
  SLC6A12 (102564125): solute carrier family 6 (neurotransmitter transporter, betaine/GABA) member 12 [K05045]
  SLC6A13 (102563415): solute carrier family 6 (neurotransmitter transporter, GABA) member 13 [K05046]
  GABRA1 (102563775): gamma-aminobutyric acid receptor subunit alpha [K05175]
  GABRA6 (102565779): gamma-aminobutyric acid receptor subunit alpha [K05175]
  GABRA2 (102568523): gamma-aminobutyric acid receptor subunit alpha [K05175]
  GABRA3 (102573804): gamma-aminobutyric acid receptor subunit alpha [K05175]
  GABRA4 (106736652): gamma-aminobutyric acid receptor subunit alpha [K05175]
  GABRA5 (106737081): gamma-aminobutyric acid receptor subunit alpha [K05175]
  GABRB2 (102564230): gamma-aminobutyric acid receptor subunit beta [K05181]
  GABRB1 (102565401): gamma-aminobutyric acid receptor subunit beta [K05181]
  GABRB3 (102574044): gamma-aminobutyric acid receptor subunit beta [K05181]
  GABRD (102560545): gamma-aminobutyric acid receptor subunit delta [K05184]
  GABRE (102572201): gamma-aminobutyric acid receptor subunit epsilon [K05185]
  GABRG1 (102561511): gamma-aminobutyric acid receptor subunit gamma [K05186]
  GABRG2 (102564003): gamma-aminobutyric acid receptor subunit gamma [K05186]
  GABRG3 (102574446): gamma-aminobutyric acid receptor subunit gamma [K05186]
  GABRP (102574526): gamma-aminobutyric acid receptor subunit pi [K05189]
  GABRR3 (102564490): gamma-aminobutyric acid receptor subunit rho [K05190]
  GABRR1 (102573564): gamma-aminobutyric acid receptor subunit rho [K05190]
  GABRR1 (106736661): gamma-aminobutyric acid receptor subunit rho [K05190]
  GABRQ (102560663): gamma-aminobutyric acid receptor subunit theta [K05192]
  GLRA1 (102562960): glycine receptor alpha 1 [K05193]
  GLRA3 (102561670): glycine receptor alpha-3 [K05195]
  GLRB (102568332): glycine receptor beta [K05196]
  GRIA1 (102567214): glutamate receptor 1 [K05197]
  GRIA2 (102568556): glutamate receptor 2 [K05198]
  GRIA3 (102570267): glutamate receptor 3 [K05199]
  GRIA4 (102571634): glutamate receptor 4 [K05200]
  GRIK1 (102561307): glutamate receptor, ionotropic kainate 1 [K05201]
  GRIK2 (102562673): glutamate receptor, ionotropic kainate 2 [K05202]
  GRIK3 (102560609): glutamate receptor, ionotropic kainate 3 [K05203]
  GRIK4 (102568596): glutamate receptor, ionotropic kainate 4 [K05204]
  GRIN1 (102571725): glutamate receptor ionotropic, NMDA 1 [K05208]
  GRIN2A (102565271): glutamate receptor ionotropic, NMDA 2A [K05209]
  GRIN2B (102574919): glutamate receptor ionotropic, NMDA 2B [K05210]
  GRIN2C (102563653): glutamate receptor ionotropic, NMDA 2C [K05211]
  GRIN2D (102573615): glutamate receptor ionotropic, NMDA 2D [K05212]
  GRIN3A (106737207): glutamate receptor ionotropic, NMDA 3A [K05213]
  GRIN3B (102567088): glutamate receptor ionotropic, NMDA 3B [K05214]
  P2RX1 (102564148): P2X purinoceptor 1 [K05215]
  P2RX2 (102563325): P2X purinoceptor 2 [K05216]
  P2RX3 (102572929): P2X purinoceptor 3 [K05217]
  P2RX4 (102564687): P2X purinoceptor 4 [K05218]
  P2RX5 (102563213): P2X purinoceptor 5 [K05219]
  POMC (102566274): proopiomelanocortin [K05228]
  AGRP (102567086): agouti related neuropeptide [K05231]
  TAC1 (102559295): tachykinin precursor 1 [K05239]
  TAC3 (102572018): tachykinin 3 [K05240]
  TAC4 (102572208): uncharacterized LOC102572208 [K05241]
  SLC1A1 (102565707): solute carrier family 1 (neuronal/epithelial high affinity glutamate transporter), member 1 [K05612]
  SLC1A2 (102565891): solute carrier family 1 (glial high affinity glutamate transporter), member 2 [K05613]
  FLT3LG (102566951): solute carrier family 1 (glial high affinity glutamate transporter), member 2 [K05613]
  SLC1A3 (102560026): solute carrier family 1 member 3 [K05614]
  SLC1A6 (102570306): solute carrier family 1 (high affinity glutamate/aspartate transporter), member 6 [K05617]
  102563985: solute carrier family 1 (glutamate transporter), member 7 [K05618]
  SLC1A7 (102568980): solute carrier family 1 (glutamate transporter), member 7 [K05618]
  DRD7 (102559848): dopamine receptor D5 [K05840]
  DRD5 (102560608): dopamine receptor D5 [K05840]
  102564811: dopamine receptor D5 [K05840]
  PLCB4 (102560430): phospholipase C beta 4 [K05858; EC 3.1.4.11]
  PLCB1 (102566880): phospholipase C beta 1 [K05858; EC 3.1.4.11]
  PLCB2 (102572359): phospholipase C beta 2 [K05858; EC 3.1.4.11]
  PLCB3 (102576994): 1-phosphatidylinositol 4,5-bisphosphate phosphodiesterase beta-3 [K05858; EC 3.1.4.11]
  GNB3 (106736636): G protein subunit beta 3 [K07825]
  GNG2 (102573196): G protein subunit gamma 2 [K07826]
  ADCY1 (102573818): adenylate cyclase 1 [K08041; EC 4.6.1.1]
  ADCY2 (102562034): adenylate cyclase 2 [K08042; EC 4.6.1.1]
  ADCY3 (102566746): adenylate cyclase 3 [K08043; EC 4.6.1.1]
  ADCY4 (102558956): adenylate cyclase 4 [K08044; EC 4.6.1.1]
  ADCY5 (102562224): adenylate cyclase 5 [K08045; EC 4.6.1.1]
  ADCY6 (102573402): adenylate cyclase 6 [K08046; EC 4.6.1.1]
  ADCY7 (102566330): adenylate cyclase 7 [K08047; EC 4.6.1.1]
  ADCY8 (102562540): adenylate cyclase 8 [K08048; EC 4.6.1.1]
  ADCY9 (102574362): adenylate cyclase 9 [K08049; EC 4.6.1.1]
  SLC18A2 (102565966): MFS transporter, DHA1 family, solute carrier family 18 (vesicular amine transporter), member A1/2 [K08155]
  SLC18A1 (102575216): MFS transporter, DHA1 family, solute carrier family 18 (vesicular amine transporter), member A1/2 [K08155]
  P2RY13 (102565715): P2Y purinoceptor 13 [K08388]
  SLC17A6 (102559658): MFS transporter, ACS family, solute carrier family 17 (sodium-dependent inorganic phosphate cotransporter), member 6/7/8 [K12302]
  SLC17A7 (102566487): MFS transporter, ACS family, solute carrier family 17 (sodium-dependent inorganic phosphate cotransporter), member 6/7/8 [K12302]
  SLC17A8 (102571822): MFS transporter, ACS family, solute carrier family 17 (sodium-dependent inorganic phosphate cotransporter), member 6/7/8 [K12302]
  SLC17A9 (102571309): MFS transporter, ACS family, solute carrier family 17 (sodium-dependent inorganic phosphate cotransporter), member 9 [K12303]
  102568386: solute carrier family 5 (high affinity choline transporter), member 7 [K14387]
  SLC5A7 (102570383): solute carrier family 5 (high affinity choline transporter), member 7 [K14387]
  SLC18A3 (102568633): MFS transporter, DHA1 family, solute carrier family 18 (vesicular acetylcholine transporter), member A3 [K14636]
  102569011: solute carrier family 32 (vesicular inhibitory amino acid transporter) [K15015]
  SLC32A1 (102576603): solute carrier family 32 (vesicular inhibitory amino acid transporter) [K15015]
  PDYN (106737974): prodynorphin [K15840]
  PENK (102566469): proenkephalin [K18832]
  PRKCB (102572486): protein kinase C beta [K19662; EC 2.7.11.13]
  PRKCG (102574559): protein kinase C gamma [K19663; EC 2.7.11.13]
  PNOC (102570227): prepronociceptin [K25696]
  OGFR (102570610): opioid growth factor receptor [K27951]
  OGFRL1 (102574641): opioid growth factor receptor [K27951]

Name of this pathway: Neuroactive ligand signaling - Alligator mississippiensis (American alligator)
KEGG pathway amj04082
Class: Environmental Information Processing > Signaling molecules and interaction
